Pyridoxal 5'-phosphate salvage in Caulobacter henricii

Class: Cofactor metabolism. Proteins placed by automatic annotation (unreviewed entries).

Sub-pathway: pyridoxal 5'-phosphate from pyridoxine 5'-phosphate
Step 1 of 1: pyridoxal 5'-phosphate synthase (EC 1.4.3.5). Genes: pdxH (AQ619_13135, A0A0P0P1R3)
  pyridoxine 5'-phosphate + O2 = pyridoxal 5'-phosphate + H2O2 [RHEA:15149]
  pyridoxamine 5'-phosphate + O2 + H2O = pyridoxal 5'-phosphate + H2O2 + NH4(+) [RHEA:15817]
